One subsystem of EMBL GEMs Actinomadura chibensis NBRC 106107, a genome-scale metabolic model of Actinomadura chibensis NBRC 106107: 4 reactions and 2 genes.
The model file names no subsystems; reactions are grouped by the subsystem or pathway that their identifiers have in BiGG, VMH, KEGG or MetaCyc, so a group may be only a fragment of its pathway.

1. DCPDPS
   Farnesyl diphosphate + 7 Isopentenyl diphosphate → 7 Diphosphate + (E,E,E,E,E,E,E,Z,Z) Decaprenyl diphosphate  (cytosol)

2. UDPDPS2
   Isopentenyl diphosphate + (E,E,E,E,E,E,E,Z,Z) Decaprenyl diphosphate → Diphosphate + Undecaprenyl diphosphate  (cytosol)
   Genes: WP_067884559.1

3. Decaprenyl synthase, EC 2.5.1.91
   Farnesyl diphosphate + 7 Isopentenyl diphosphate → 7 Diphosphate + All trans Decaprenyl diphosphate  (cytosol)
   Genes: WP_083981656.1

4. Undecaprenyl-diphosphate synthase
   Isopentenyl diphosphate + All trans Decaprenyl diphosphate → Diphosphate + Undecaprenyl diphosphate  (cytosol)
   Genes: WP_067884559.1 or WP_083981656.1

Genes: WP_083981656.1, WP_067884559.1

Subsystem: Polyprenyl Metabolism